One subsystem of EMBL GEMs Endozoicomonas numazuensis DSM 25634, a genome-scale metabolic model of Endozoicomonas numazuensis DSM 25634: 99 reactions and 52 genes.
The model file names no subsystems; reactions are grouped by the subsystem or pathway that their identifiers have in BiGG, VMH, KEGG or MetaCyc, so a group may be only a fragment of its pathway.

reaction | equation | compartment | EC | gene rule | PMID
3-oxoacyl-[acyl-carrier-protein] reductase (n-C4:0) | Acetoacetyl-ACP + H+ + NADPH <-> (3R)-3-Hydroxyacyl-[acyl-carrier protein] + NADP+ | cytosol | 1.1.1.100 | WP_034831834.1 or WP_034832886.1 or WP_034833691.1 or WP_034833765.1 or WP_034839863.1 or WP_034842416.1 | -
3-hydroxyacyl-[acyl-carrier-protein] dehydratase (n-C4:0) | (3R)-3-Hydroxyacyl-[acyl-carrier protein] -> But-2-enoyl-[acyl-carrier protein] + H2O | cytosol | 4.2.1.58 | WP_034836144.1 or WP_034841563.1 | -
Enoyl-[acyl-carrier-protein] reductase (NADH) (n-C4:0) | But-2-enoyl-[acyl-carrier protein] + H+ + NADH -> Butyryl-ACP (n-C4:0ACP) + NAD+ | cytosol | 2.3.1.- | WP_034833582.1 | -
3-oxoacyl-[acyl-carrier-protein] synthase (n-C6:0) | Butyryl-ACP (n-C4:0ACP) + H+ + Malonyl-[acyl-carrier protein] -> 3-Oxohexanoyl-[acyl-carrier protein] + Acyl carrier protein + CO2 | cytosol | 2.3.1.86 | WP_034832480.1 or WP_034841298.1 or WP_034842408.1 | -
3-oxoacyl-[acyl-carrier-protein] reductase (n-C6:0) | 3-Oxohexanoyl-[acyl-carrier protein] + H+ + NADPH <-> (R)-3-Hydroxyhexanoyl-[acyl-carrier protein] + NADP+ | cytosol | 2.3.1.86 | WP_034831834.1 or WP_034832886.1 or WP_034833691.1 or WP_034833765.1 or WP_034839863.1 or WP_034842416.1 | -
3-hydroxyacyl-[acyl-carrier-protein] dehydratase (n-C6:0) | (R)-3-Hydroxyhexanoyl-[acyl-carrier protein] -> H2O + Trans-Hex-2-enoyl-[acyl-carrier protein] | cytosol | 4.2.1.59 | WP_034836144.1 or WP_034841563.1 | -
Enoyl-[acyl-carrier-protein] reductase (NADH) (n-C6:0) | H+ + NADH + Trans-Hex-2-enoyl-[acyl-carrier protein] -> Hexanoyl-ACP (n-C6:0ACP) + NAD+ | cytosol | 2.3.1.- | WP_034833582.1 | -
3-oxoacyl-[acyl-carrier-protein] synthase (n-C8:0) | H+ + Hexanoyl-ACP (n-C6:0ACP) + Malonyl-[acyl-carrier protein] -> 3-Oxooctanoyl-[acyl-carrier protein] + Acyl carrier protein + CO2 | cytosol | 2.3.1.86 | WP_034832480.1 or WP_034841298.1 or WP_034842408.1 | -
3-oxoacyl-[acyl-carrier-protein] reductase (n-C8:0) | 3-Oxooctanoyl-[acyl-carrier protein] + H+ + NADPH <-> (R)-3-Hydroxyoctanoyl-[acyl-carrier protein] + NADP+ | cytosol | 2.3.1.86 | WP_034831834.1 or WP_034832886.1 or WP_034833691.1 or WP_034833765.1 or WP_034839863.1 or WP_034842416.1 | -
3-hydroxyacyl-[acyl-carrier-protein] dehydratase (n-C8:0) | (R)-3-Hydroxyoctanoyl-[acyl-carrier protein] -> H2O + Trans-Oct-2-enoyl-[acyl-carrier protein] | cytosol | 4.2.1.59 | WP_034836144.1 or WP_034841563.1 | -
Enoyl-[acyl-carrier-protein] reductase (NADH) (n-C8:0) | H+ + NADH + Trans-Oct-2-enoyl-[acyl-carrier protein] -> NAD+ + Octanoyl-ACP (n-C8:0ACP) | cytosol | 2.3.1.- | WP_034833582.1 | -
3-oxoacyl-[acyl-carrier-protein] synthase (n-C10:0) | H+ + Malonyl-[acyl-carrier protein] + Octanoyl-ACP (n-C8:0ACP) -> 3-Oxodecanoyl-[acyl-carrier protein] + Acyl carrier protein + CO2 | cytosol | 2.3.1.86 | WP_034832480.1 or WP_034841298.1 or WP_034842408.1 | -
3-oxoacyl-[acyl-carrier-protein] reductase (n-C10:0) | 3-Oxodecanoyl-[acyl-carrier protein] + H+ + NADPH <-> (R)-3-Hydroxydecanoyl-[acyl-carrier protein] + NADP+ | cytosol | 2.3.1.86 | WP_034831834.1 or WP_034832886.1 or WP_034833691.1 or WP_034833765.1 or WP_034839863.1 or WP_034842416.1 | -
3-hydroxyacyl-[acyl-carrier-protein] dehydratase (n-C10:0) | (R)-3-Hydroxydecanoyl-[acyl-carrier protein] -> H2O + Trans-Dec-2-enoyl-[acyl-carrier protein] | cytosol | 4.2.1.59 | WP_034836144.1 or WP_034841563.1 | -
Enoyl-[acyl-carrier-protein] reductase (NADH) (n-C10:0) | H+ + NADH + Trans-Dec-2-enoyl-[acyl-carrier protein] -> Decanoyl-ACP (n-C10:0ACP) + NAD+ | cytosol | 2.3.1.- | WP_034833582.1 | -
3-oxoacyl-[acyl-carrier-protein] synthase (n-C12:0) | Decanoyl-ACP (n-C10:0ACP) + H+ + Malonyl-[acyl-carrier protein] -> 3-Oxododecanoyl-[acyl-carrier protein] + Acyl carrier protein + CO2 | cytosol | 2.3.1.86 | WP_034832480.1 or WP_034841298.1 or WP_034842408.1 | -
3-oxoacyl-[acyl-carrier-protein] reductase (n-C12:0) | 3-Oxododecanoyl-[acyl-carrier protein] + H+ + NADPH <-> (R)-3-Hydroxydodecanoyl-[acyl-carrier protein] + NADP+ | cytosol | 2.3.1.86 | WP_034831834.1 or WP_034832886.1 or WP_034833691.1 or WP_034833765.1 or WP_034839863.1 or WP_034842416.1 | -
3-hydroxyacyl-[acyl-carrier-protein] dehydratase (n-C12:0) | (R)-3-Hydroxydodecanoyl-[acyl-carrier protein] -> H2O + Trans-Dodec-2-enoyl-[acyl-carrier protein] | cytosol | 4.2.1.59 | WP_034836144.1 or WP_034841563.1 | -
Enoyl-[acyl-carrier-protein] reductase (NADH) (n-C12:0) | H+ + NADH + Trans-Dodec-2-enoyl-[acyl-carrier protein] -> Dodecanoyl-ACP (n-C12:0ACP) + NAD+ | cytosol | 2.3.1.- | WP_034833582.1 | -
3-oxoacyl-[acyl-carrier-protein] synthase (n-C14:0) | Dodecanoyl-ACP (n-C12:0ACP) + H+ + Malonyl-[acyl-carrier protein] -> 3-Oxotetradecanoyl-[acyl-carrier protein] + Acyl carrier protein + CO2 | cytosol | 2.3.1.86 | WP_034832480.1 or WP_034841298.1 or WP_034842408.1 | -
3-oxoacyl-[acyl-carrier-protein] reductase (n-C14:0) | 3-Oxotetradecanoyl-[acyl-carrier protein] + H+ + NADPH <-> (R)-3-Hydroxytetradecanoyl-[acyl-carrier protein] + NADP+ | cytosol | 2.3.1.86 | WP_034831834.1 or WP_034832886.1 or WP_034833691.1 or WP_034833765.1 or WP_034839863.1 or WP_034842416.1 | -
3-hydroxyacyl-[acyl-carrier-protein] dehydratase (n-C14:0) | (R)-3-Hydroxytetradecanoyl-[acyl-carrier protein] -> H2O + Trans-Tetradec-2-enoyl-[acyl-carrier protein] | cytosol | 4.2.1.59 | WP_034836144.1 or WP_034841563.1 | -
Enoyl-[acyl-carrier-protein] reductase (NADH) (n-C14:0) | H+ + NADH + Trans-Tetradec-2-enoyl-[acyl-carrier protein] -> Myristoyl-ACP (n-C14:0ACP) + NAD+ | cytosol | 2.3.1.- | WP_034833582.1 | -
3-oxoacyl-[acyl-carrier-protein] synthase (n-C16:0) | H+ + Malonyl-[acyl-carrier protein] + Myristoyl-ACP (n-C14:0ACP) -> 3-Oxohexadecanoyl-[acyl-carrier protein] + Acyl carrier protein + CO2 | cytosol | 2.3.1.86 | WP_034832480.1 or WP_034841298.1 or WP_034842408.1 | -
3-oxoacyl-[acyl-carrier-protein] reductase (n-C16:0) | 3-Oxohexadecanoyl-[acyl-carrier protein] + H+ + NADPH <-> R-3-hydroxypalmitoyl-[acyl-carrier protein] + NADP+ | cytosol | 2.3.1.86 | WP_034831834.1 or WP_034832886.1 or WP_034833691.1 or WP_034833765.1 or WP_034839863.1 or WP_034842416.1 | -
3-hydroxyacyl-[acyl-carrier-protein] dehydratase (n-C16:0) | R-3-hydroxypalmitoyl-[acyl-carrier protein] -> H2O + Trans-Hexadec-2-enoyl-[acyl-carrier protein] | cytosol | 4.2.1.59 | WP_034836144.1 or WP_034841563.1 | -
Enoyl-[acyl-carrier-protein] reductase (NADH) (n-C16:0) | H+ + NADH + Trans-Hexadec-2-enoyl-[acyl-carrier protein] -> NAD+ + Palmitoyl-ACP (n-C16:0ACP) | cytosol | 1.3.1.9 | WP_034833582.1 | -
3-oxoacyl-[acyl-carrier-protein] synthase (n-C18:0) | H+ + Malonyl-[acyl-carrier protein] + Palmitoyl-ACP (n-C16:0ACP) -> 3-Oxooctadecanoyl-[acyl-carrier protein] + Acyl carrier protein + CO2 | cytosol | 2.3.1.41 | WP_034832480.1 or WP_034841298.1 or WP_034842408.1 | -
3-oxoacyl-[acyl-carrier-protein] reductase (n-C18:0) | 3-Oxooctadecanoyl-[acyl-carrier protein] + H+ + NADPH <-> (R)-3-Hydroxyoctadecanoyl-[acyl-carrier protein] + NADP+ | cytosol | 1.1.1.100 | WP_034831834.1 or WP_034832886.1 or WP_034833691.1 or WP_034833765.1 or WP_034839863.1 or WP_034842416.1 | -
3-hydroxyacyl-[acyl-carrier-protein] dehydratase (n-C18:0) | (R)-3-Hydroxyoctadecanoyl-[acyl-carrier protein] -> H2O + Trans-octadec-2-enoyl-[acyl-carrier protein] | cytosol | 4.2.1.61 | WP_034836144.1 or WP_034841563.1 | -
Enoyl-[acyl-carrier-protein] reductase (NADH) (n-C18:0) | H+ + NADH + Trans-octadec-2-enoyl-[acyl-carrier protein] -> NAD+ + Octadecanoyl-ACP (n-C18:0ACP) | cytosol | 1.3.1.9 | WP_034833582.1 | -
Acyl-[acyl-carrier-protein] synthetase (n-C14:0) | Acyl carrier protein + ATP + Tetradecanoate (n-C14:0) -> AMP + Myristoyl-ACP (n-C14:0ACP) + Diphosphate | cytosol | 6.2.1.20 | WP_034838947.1 | -
Acyl-[acyl-carrier-protein] synthetase  (n-C14:1) | Acyl carrier protein + ATP + Tetradecenoate (n-C14:1) -> AMP + Diphosphate + Cis-tetradec-7-enoyl-[acyl-carrier protein] (n-C14:1) | cytosol | 6.2.1.20 | WP_034838947.1 | -
3-oxoacyl-[acyl-carrier-protein] synthase (n-C16:1) | H+ + Malonyl-[acyl-carrier protein] + Cis-tetradec-7-enoyl-[acyl-carrier protein] (n-C14:1) -> 3-oxo-cis-palm-9-eoyl-[acyl-carrier protein] + Acyl carrier protein + CO2 | cytosol | 2.3.1.41 | WP_034832480.1 or WP_034841298.1 | -
3-oxoacyl-[acyl-carrier-protein] reductase (n-C16:1) | 3-oxo-cis-palm-9-eoyl-[acyl-carrier protein] + H+ + NADPH -> (R)-3-hydroxy-cis-palm-9-eoyl-[acyl-carrier protein] + NADP+ | cytosol | 1.1.1.100 | WP_034831834.1 or WP_034832886.1 or WP_034833691.1 or WP_034833765.1 or WP_034839863.1 or WP_034842416.1 | -
3-hydroxyacyl-[acyl-carrier-protein] dehydratase (n-C16:1) | (R)-3-hydroxy-cis-palm-9-eoyl-[acyl-carrier protein] -> H2O + Trans-3-cis-9-palmitoleoyl-[acyl-carrier protein] | cytosol | 4.2.1.61 | WP_034836144.1 or WP_034841563.1 | -
Enoyl-[acyl-carrier-protein] reductase (NADH) (n-C16:1) | H+ + NADH + Trans-3-cis-9-palmitoleoyl-[acyl-carrier protein] -> Cis-hexadec-9-enoyl-[acyl-carrier protein] (n-C16:1) + NAD+ | cytosol | 1.3.1.9 | WP_034833582.1 | -
3-oxoacyl-[acyl-carrier-protein] synthase (n-C18:1) | H+ + Cis-hexadec-9-enoyl-[acyl-carrier protein] (n-C16:1) + Malonyl-[acyl-carrier protein] -> 3-oxo-cis-vacc-11-enoyl-[acyl-carrier protein] + Acyl carrier protein + CO2 | cytosol | 2.3.1.179 | WP_034832480.1 or WP_034841298.1 or WP_034842408.1 | -
3-oxoacyl-[acyl-carrier-protein] reductase (n-C18:1) | 3-oxo-cis-vacc-11-enoyl-[acyl-carrier protein] + H+ + NADPH -> (R)-3-hydroxy-cis-vacc-11-enoyl-[acyl-carrier protein] + NADP+ | cytosol | 1.1.1.100 | WP_034831834.1 or WP_034832886.1 or WP_034833691.1 or WP_034833765.1 or WP_034839863.1 or WP_034842416.1 | -
3-hydroxyacyl-[acyl-carrier-protein] dehydratase (n-C18:1) | (R)-3-hydroxy-cis-vacc-11-enoyl-[acyl-carrier protein] -> H2O + Trans-3-cis-11-vacceoyl-[acyl-carrier protein] | cytosol | 4.2.1.61 | WP_034836144.1 or WP_034841563.1 | -
Enoyl-[acyl-carrier-protein] reductase (NADH) (n-C18:1) | H+ + NADH + Trans-3-cis-11-vacceoyl-[acyl-carrier protein] -> NAD+ + Cis-octadec-11-enoyl-[acyl-carrier protein] (n-C18:1) | cytosol | 1.3.1.9 | WP_034833582.1 | -
Acyl-[acyl-carrier-protein] synthetase  (n-C16:0) | Acyl carrier protein + ATP + Hexadecanoate (n-C16:0) -> AMP + Palmitoyl-ACP (n-C16:0ACP) + Diphosphate | cytosol | 6.2.1.20 | WP_034838947.1 | -
Acyl-[acyl-carrier-protein] synthetase  (n-C16:1) | Acyl carrier protein + ATP + Hexadecenoate (n-C16:1) -> AMP + Cis-hexadec-9-enoyl-[acyl-carrier protein] (n-C16:1) + Diphosphate | cytosol | - | WP_034838947.1 | -
Acyl-[acyl-carrier-protein] synthetase  (n-C18:1) | Acyl carrier protein + ATP + Octadecenoate (n-C18:1) -> AMP + Cis-octadec-11-enoyl-[acyl-carrier protein] (n-C18:1) + Diphosphate | cytosol | - | WP_034838947.1 | -
Acyl-[acyl-carrier-protein] synthetase  (n-C18:0) | Acyl carrier protein + ATP + Octadecanoate (n-C18:0) -> AMP + Octadecanoyl-ACP (n-C18:0ACP) + Diphosphate | cytosol | 6.2.1.20 | WP_034838947.1 | -
Acyl-[acyl-carrier-protein] synthetase  (n-C12:0) | Acyl carrier protein + ATP + Dodecanoate (n-C12:0) -> AMP + Dodecanoyl-ACP (n-C12:0ACP) + Diphosphate | cytosol | 6.2.1. | WP_034838947.1 | -
Acyl-[acyl-carrier-protein] synthetase  (n-C10:0) | Acyl carrier protein + ATP + Decanoate (n-C10:0) -> AMP + Decanoyl-ACP (n-C10:0ACP) + Diphosphate | cytosol | 6.2.1.20 | WP_034838947.1 | -
Fatty-acyl-ACP hydrolase | Decanoyl-ACP (n-C10:0ACP) + H2O -> Acyl carrier protein + Decanoate (n-C10:0) + H+ | cytosol | 3.1.2.21 | - | -
Acyl-[acyl-carrier-protein] synthetase  (n-C8:0) | Acyl carrier protein + ATP + Octanoate (n-C8:0) -> AMP + Octanoyl-ACP (n-C8:0ACP) + Diphosphate | cytosol | 6.2.1. | WP_034838947.1 | -
Trans-2-decenoyl-ACP isomerase | Trans-Dec-2-enoyl-[acyl-carrier protein] <-> Cis-dec-3-enoyl-[acyl-carrier protein] (n-C10:1) | cytosol | - | WP_034841563.1 | -
3-oxoacyl-[acyl-carrier-protein] synthase (n-C12:1) | Cis-dec-3-enoyl-[acyl-carrier protein] (n-C10:1) + H+ + Malonyl-[acyl-carrier protein] -> 3-oxo-cis-dodec-5-enoyl-[acyl-carrier protein] + Acyl carrier protein + CO2 | cytosol | 2.3.1.41 | WP_034832480.1 or WP_034841298.1 | -
3-oxoacyl-[acyl-carrier-protein] reductase (n-C12:1) | 3-oxo-cis-dodec-5-enoyl-[acyl-carrier protein] + H+ + NADPH -> (R)-3-hydroxy-cis-dodec-5-enoyl-[acyl-carrier protein] + NADP+ | cytosol | 1.1.1.100 | WP_034831834.1 or WP_034832886.1 or WP_034833691.1 or WP_034833765.1 or WP_034839863.1 or WP_034842416.1 | -
3-hydroxyacyl-[acyl-carrier-protein] dehydratase (n-C12:1) | (R)-3-hydroxy-cis-dodec-5-enoyl-[acyl-carrier protein] -> H2O + Trans-3-cis-5-dodecenoyl-[acyl-carrier protein] | cytosol | 4.2.1.61 | WP_034836144.1 or WP_034841563.1 | -
Enoyl-[acyl-carrier-protein] reductase (NADH) (n-C12:1) | H+ + NADH + Trans-3-cis-5-dodecenoyl-[acyl-carrier protein] -> Cis-dodec-5-enoyl-[acyl-carrier protein] (n-C12:1) + NAD+ | cytosol | 1.3.1.9 | WP_034833582.1 | -
3-oxoacyl-[acyl-carrier-protein] synthase (n-C14:1) | Cis-dodec-5-enoyl-[acyl-carrier protein] (n-C12:1) + H+ + Malonyl-[acyl-carrier protein] -> 3-oxo-cis-myristol-7-eoyl-[acyl-carrier protein] + Acyl carrier protein + CO2 | cytosol | 2.3.1.41 | WP_034832480.1 or WP_034841298.1 | -
3-oxoacyl-[acyl-carrier-protein] reductase (n-C14:1) | 3-oxo-cis-myristol-7-eoyl-[acyl-carrier protein] + H+ + NADPH -> (R)-3-hydroxy-cis-myristol-7-eoyl-[acyl-carrier protein] + NADP+ | cytosol | 1.1.1.100 | WP_034831834.1 or WP_034832886.1 or WP_034833691.1 or WP_034833765.1 or WP_034839863.1 or WP_034842416.1 | -
3-hydroxyacyl-[acyl-carrier-protein] dehydratase (n-C14:1) | (R)-3-hydroxy-cis-myristol-7-eoyl-[acyl-carrier protein] -> H2O + Trans-3-cis-7-myristoleoyl-[acyl-carrier protein] | cytosol | 4.2.1.61 | WP_034836144.1 or WP_034841563.1 | -
Enoyl-[acyl-carrier-protein] reductase (NADH) (n-C14:1) | H+ + NADH + Trans-3-cis-7-myristoleoyl-[acyl-carrier protein] -> NAD+ + Cis-tetradec-7-enoyl-[acyl-carrier protein] (n-C14:1) | cytosol | 1.3.1.9 | WP_034833582.1 | -
D-alanine-D-alanine ligase (reversible) | 2 D-Alanine + ATP <-> ADP + D-Alanyl-D-alanine + H+ + Phosphate | cytosol | 6.3.2.4 | WP_051785721.1 or WP_081869918.1 | -
UDP-N-acetylmuramoyl-L-alanyl-D-glutamyl-meso-2,6-diaminopimeloyl-D-alanyl-D-alanine synthetase | D-Alanyl-D-alanine + ATP + UDP-N-acetylmuramoyl-L-alanyl-D-gamma-glutamyl-meso-2,6-diaminopimelate -> ADP + H+ + Phosphate + UDP-N-acetylmuramoyl-L-alanyl-D-glutamyl-meso-2,6-diaminopimeloyl-D-alanyl-D-alanine | cytosol | 6.3.2.10 | WP_034838848.1 | -
Phospho-N-acetylmuramoyl-pentapeptide-transferase (meso-2,6-diaminopimelate) | Undecaprenyl phosphate + UDP-N-acetylmuramoyl-L-alanyl-D-glutamyl-meso-2,6-diaminopimeloyl-D-alanyl-D-alanine -> Undecaprenyl-diphospho-N-acetylmuramoyl-L-alanyl-D-glutamyl-meso-2,6-diaminopimeloyl-D-alanyl-D-alanine + UMP | cytosol | 2.7.8.13 | WP_034838847.1 | -
UDP-N-acetylglucosamine-N-acetylmuramyl-(pentapeptide)pyrophosphoryl-undecaprenol N-acetylglucosamine transferase | UDP-N-acetyl-D-glucosamine + Undecaprenyl-diphospho-N-acetylmuramoyl-L-alanyl-D-glutamyl-meso-2,6-diaminopimeloyl-D-alanyl-D-alanine -> H+ + Undecaprenyl-diphospho-N-acetylmuramoyl-(N-acetylglucosamine)-L-ala-D-glu-meso-2,6-diaminopimeloyl-D-ala-D-ala + UDP | cytosol | 2.4.1.227 | WP_034838842.1 | -
Fatty-acid-CoA ligase (decanoate transport via vectoral Co-A coupling) | ATP [cytosol] + CoA [cytosol] + Decanoate (n-C10:0) [periplasm] + H+ [periplasm] -> AMP [cytosol] + Decanoyl-CoA (n-C10:0CoA) [cytosol] + H+ [cytosol] + Diphosphate [cytosol] | several | - | WP_034833549.1 or WP_034833556.1 or WP_034833701.1 or WP_034838388.1 or WP_034839421.1 or WP_051785825.1 | -
Fatty-acid-CoA ligase (dodecanoate transport via vectoral Co-A coupling) | ATP [cytosol] + CoA [cytosol] + Dodecanoate (n-C12:0) [periplasm] + H+ [periplasm] -> AMP [cytosol] + Dodecanoyl-CoA (n-C12:0CoA) [cytosol] + H+ [cytosol] + Diphosphate [cytosol] | several | - | WP_034833549.1 or WP_034833556.1 or WP_034833701.1 or WP_034838388.1 or WP_034839421.1 or WP_051785825.1 | -
Fatty-acid-CoA ligase (tetradecanoate transport via vectoral Co-A coupling) | ATP [cytosol] + CoA [cytosol] + H+ [periplasm] + Tetradecanoate (n-C14:0) [periplasm] -> AMP [cytosol] + H+ [cytosol] + Diphosphate [cytosol] + Tetradecanoyl-CoA (n-C14:0CoA) [cytosol] | several | - | WP_034833549.1 or WP_034833556.1 or WP_034833701.1 or WP_034838388.1 or WP_034839421.1 or WP_051785825.1 | -
Fatty-acid-CoA thioesterase (tetradecanoate) | H2O + Tetradecanoyl-CoA (n-C14:0CoA) -> CoA + H+ + Tetradecanoate (n-C14:0) | cytosol | 3.1.2.2 | WP_034831871.1 | -
Fatty-acid-CoA ligase (tetradecenoate transport via vectoral Co-A coupling) | ATP [cytosol] + CoA [cytosol] + H+ [periplasm] + Tetradecenoate (n-C14:1) [periplasm] -> AMP [cytosol] + H+ [cytosol] + Diphosphate [cytosol] + Tetradecenoyl-CoA (n-C14:1CoA) [cytosol] | several | - | WP_034833549.1 or WP_034833556.1 or WP_034833701.1 or WP_051785825.1 | -
Fatty-acid-CoA ligase (hexadecanoate transport via vectoral Co-A coupling) | ATP [cytosol] + CoA [cytosol] + H+ [periplasm] + Hexadecanoate (n-C16:0) [periplasm] -> AMP [cytosol] + H+ [cytosol] + Palmitoyl-CoA (n-C16:0CoA) [cytosol] + Diphosphate [cytosol] | several | - | WP_034833549.1 or WP_034833556.1 or WP_034833701.1 or WP_034838388.1 or WP_034839421.1 or WP_051785825.1 | -
Fatty-acid-CoA thioesterase (hexadecanoate) | H2O + Palmitoyl-CoA (n-C16:0CoA) -> CoA + H+ + Hexadecanoate (n-C16:0) | cytosol | 3.1.2.22 | WP_034831871.1 | -
Fatty-acid-CoA ligase (hexadecenoate transport via vectoral Co-A coupling) | ATP [cytosol] + CoA [cytosol] + H+ [periplasm] + Hexadecenoate (n-C16:1) [periplasm] -> AMP [cytosol] + H+ [cytosol] + Hexadecenoyl-CoA (n-C16:1CoA) [cytosol] + Diphosphate [cytosol] | several | - | WP_034833549.1 or WP_034833556.1 or WP_034833701.1 or WP_051785825.1 | -
Fatty-acid-CoA thioesterase (hexadecenoate) | H2O + Hexadecenoyl-CoA (n-C16:1CoA) -> CoA + H+ + Hexadecenoate (n-C16:1) | cytosol | - | WP_034831871.1 | -
Fatty-acid-CoA ligase (octadecanoate transport via vectoral Co-A coupling) | ATP [cytosol] + CoA [cytosol] + H+ [periplasm] + Octadecanoate (n-C18:0) [periplasm] -> AMP [cytosol] + H+ [cytosol] + Diphosphate [cytosol] + Stearoyl-CoA (n-C18:0CoA) [cytosol] | several | - | WP_034833549.1 or WP_034833556.1 or WP_034833701.1 or WP_051785825.1 | -
Fatty-acid-CoA ligase (octadecenoate transport via vectoral Co-A coupling) | ATP [cytosol] + CoA [cytosol] + H+ [periplasm] + Octadecenoate (n-C18:1) [periplasm] -> AMP [cytosol] + H+ [cytosol] + Octadecenoyl-CoA (n-C18:1CoA) [cytosol] + Diphosphate [cytosol] | several | - | WP_034833549.1 or WP_034833556.1 or WP_034833701.1 or WP_051785825.1 | -
Fatty-acid-CoA ligase (hexanoate transport via vectoral Co-A coupling) | ATP [cytosol] + CoA [cytosol] + H+ [periplasm] + Hexanoate (n-C6:0) [periplasm] -> AMP [cytosol] + H+ [cytosol] + Hexanoyl-CoA (n-C6:0CoA) [cytosol] + Diphosphate [cytosol] | several | - | WP_034833549.1 or WP_034833556.1 or WP_034833701.1 or WP_034838388.1 or WP_034839421.1 or WP_051785825.1 | -
Fatty-acid-CoA ligase (octanoate transport via vectoral Co-A coupling) | ATP [cytosol] + CoA [cytosol] + H+ [periplasm] + Octanoate (n-C8:0) [periplasm] -> AMP [cytosol] + H+ [cytosol] + Octanoyl-CoA (n-C8:0CoA) [cytosol] + Diphosphate [cytosol] | several | - | WP_034833549.1 or WP_034833556.1 or WP_034833701.1 or WP_034838388.1 or WP_034839421.1 or WP_051785825.1 | -
Fatty-acid-CoA thioesterase (octanoate) | H2O + Octanoyl-CoA (n-C8:0CoA) -> CoA + H+ + Octanoate (n-C8:0) | cytosol | - | - | -
Glucosamine-1-phosphate N-acetyltransferase | Acetyl-CoA + D-Glucosamine 1-phosphate -> N-Acetyl-D-glucosamine 1-phosphate + CoA + H+ | cytosol | 2.3.1.157 | WP_034835972.1 | -
UDP-N-acetylglucosamine diphosphorylase | N-Acetyl-D-glucosamine 1-phosphate + H+ + UTP -> Diphosphate + UDP-N-acetyl-D-glucosamine | cytosol | 2.7.7.23 | WP_034835972.1 | -
UDP-N-acetylglucosamine 1-carboxyvinyltransferase | Phosphoenolpyruvate + UDP-N-acetyl-D-glucosamine -> Phosphate + UDP-N-acetyl-3-O-(1-carboxyvinyl)-D-glucosamine | cytosol | 2.5.1.7 | WP_034834067.1 | -
UDP-N-acetylenolpyruvoylglucosamine reductase | H+ + NADPH + UDP-N-acetyl-3-O-(1-carboxyvinyl)-D-glucosamine -> NADP+ + UDP-N-acetylmuramate | cytosol | 1.3.1.98 | WP_034842445.1 | -
UDP-N-acetylmuramoyl-L-alanine synthetase | L-Alanine + ATP + UDP-N-acetylmuramate -> ADP + H+ + Phosphate + UDP-N-acetylmuramoyl-L-alanine | cytosol | 6.3.2.8 | WP_051786303.1 | -
UDP-N-acetylmuramoyl-L-alanyl-D-glutamate synthetase | ATP + D-Glutamate + UDP-N-acetylmuramoyl-L-alanine -> ADP + H+ + Phosphate + UDP-N-acetylmuramoyl-L-alanyl-D-glutamate | cytosol | 6.3.2.9 | WP_081869939.1 | -
UDP-N-acetylmuramoyl-L-alanyl-D-glutamyl-meso-2,6-diaminopimelate synthetase | Meso-2,6-Diaminoheptanedioate + ATP + UDP-N-acetylmuramoyl-L-alanyl-D-glutamate -> ADP + H+ + Phosphate + UDP-N-acetylmuramoyl-L-alanyl-D-gamma-glutamyl-meso-2,6-diaminopimelate | cytosol | 6.3.2.13 | WP_081869940.1 | -
Glucose-1-phosphate thymidylyltransferase | DTTP + D-Glucose 1-phosphate + H+ -> DTDPglucose + Diphosphate | cytosol | 2.7.7.24 | WP_034835479.1 or WP_034842688.1 | -
DTDPglucose 4,6-dehydratase | DTDPglucose -> DTDP-4-dehydro-6-deoxy-D-glucose + H2O | cytosol | 4.2.1.46 | WP_034835478.1 or WP_034838431.1 or WP_034840831.1 | -
DTDP-4-dehydrorhamnose 3,5-epimerase | DTDP-4-dehydro-6-deoxy-D-glucose -> DTDP-4-dehydro-6-deoxy-L-mannose | cytosol | 5.1.3.13 | WP_051786542.1 | -
DTDP-4-dehydrorhamnose reductase | DTDP-4-dehydro-6-deoxy-L-mannose + H+ + NADPH -> DTDP-L-rhamnose + NADP+ | cytosol | 1.1.1.133 | WP_034833042.1 or WP_034842683.1 | -
UTP-glucose-1-phosphate uridylyltransferase (irreversible) | D-Glucose 1-phosphate + H+ + UTP -> Diphosphate + UDPglucose | cytosol | 2.7.7.9 | WP_034841411.1 or WP_034842644.1 | -
UDPglucose 6-dehydrogenase | H2O + 2 NAD+ + UDPglucose -> 3 H+ + 2 NADH + UDP-D-glucuronate | cytosol | 1.1.1.22 | WP_034842873.1 or WP_081870032.1 | -
Glutamine-fructose-6-phosphate transaminase | D-Fructose 6-phosphate + L-Glutamine -> D-Glucosamine 6-phosphate + L-Glutamate | cytosol | 2.6.1.16 | WP_034835969.1 | -
Phosphoglucosamine mutase | D-Glucosamine 1-phosphate <-> D-Glucosamine 6-phosphate | cytosol | 5.4.2.10 | WP_034833325.1 or WP_034839258.1 | -
Glutamate racemase | D-Glutamate <-> L-Glutamate | cytosol | 5.1.1.3 | WP_034840406.1 | -
Myo-inositol 1-phosphatase | H2O + 1D-myo-Inositol 1-phosphate -> Myo-Inositol + Phosphate | cytosol | 3.1.3.25 | WP_034842988.1 | -
Phospholipase A (phosphatidylglycerol) | H2O + 0.02 Phosphatidylglycerol (Ecoli) -> H+ + 0.36 Hexadecanoate (n-C16:0) + 0.07 Hexadecenoate (n-C16:1) + 0.5 Octadecenoate (n-C18:1) + 0.02 Tetradecanoate (n-C14:0) + 0.05 Tetradecenoate (n-C14:1) + 0.02 Acyl-glycerophosphoglycerol (E.coli) | cytosol | - | WP_034833953.1 | -
Lysophospholipase L (acyl-glycerophosphoglycerol) | H2O + 0.02 Acyl-glycerophosphoglycerol (E.coli) -> Glycerophosphoglycerol + H+ + 0.36 Hexadecanoate (n-C16:0) + 0.07 Hexadecenoate (n-C16:1) + 0.5 Octadecenoate (n-C18:1) + 0.02 Tetradecanoate (n-C14:0) + 0.05 Tetradecenoate (n-C14:1) | cytosol | - | - | -
Undecaprenyl-diphosphatase | H2O + Undecaprenyl diphosphate -> H+ + Phosphate + Undecaprenyl phosphate | cytosol | - | WP_034833409.1 | -
Undecaprenyl-diphosphatase (periplasm) | H2O + Undecaprenyl diphosphate -> H+ + Phosphate + Undecaprenyl phosphate | extracellular space | - | WP_034833409.1 | -
GDP-mannose phyrophosphatase | GDP-D-mannose + H2O -> GMP + 2 H+ + D-Mannose 1-phosphate | cytosol | 3.6.1.21 | - | -
Mannose-1-phosphate guanylyltransferase (GDP) | GDP + H+ + D-Mannose 1-phosphate -> GDP-D-mannose + Phosphate | cytosol | 2.7.7.22 | WP_034837799.1 or WP_034840672.1 | -

Genes: WP_034836144.1, WP_034841563.1, WP_034831834.1, WP_034832886.1, WP_034833691.1, WP_034833765.1, WP_034839863.1, WP_034842416.1, WP_034832480.1, WP_034841298.1, WP_034842408.1, WP_034838947.1, WP_051785721.1, WP_081869918.1, WP_034833582.1, WP_034831871.1, WP_034833549.1, WP_034833556.1, WP_034833701.1, WP_034838388.1, WP_034839421.1, WP_051785825.1, WP_034835972.1, WP_034835479.1, WP_034842688.1, WP_034841411.1, WP_034842644.1, WP_034835969.1, WP_034840406.1, WP_034837799.1, WP_034840672.1, WP_034842988.1, WP_034838847.1, WP_034833325.1, WP_034839258.1, WP_034833953.1, WP_051786542.1, WP_034833042.1, WP_034842683.1, WP_034835478.1, WP_034838431.1, WP_034840831.1, WP_081869940.1, WP_034834067.1, WP_034838842.1, WP_081869939.1, WP_051786303.1, WP_034842445.1, WP_034833409.1, WP_034842873.1, WP_081870032.1, WP_034838848.1

Subsystem: Cell Envelope Biosynthesis